A KEGG organism pathway
Organism: Talpa occidentalis (Iberian mole) (Eukaryotes > Animals > Mammals > Eulipotyphla)
Projected from a reference pathway through KEGG orthologs, so not all of it need apply to this organism.

Reactions:
1D-myo-Inositol 3-phosphate => myo-Inositol. 1D-myo-Inositol 3-phosphate + H2O <=> myo-Inositol + Orthophosphate (R01187, EC 3.1.3.25). Catalysed by myo-inositol-1(or 4)-monophosphatase: 119240387, IMPA1 (119240429), IMPA2 (119243204).
myo-Inositol + CDP-diacylglycerol => 1-Phosphatidyl-D-myo-inositol. CDP-diacylglycerol + myo-Inositol <=> CMP + 1-Phosphatidyl-D-myo-inositol (R01802, EC 2.7.8.11). Catalysed by CDP-diacylglycerol--inositol 3-phosphatidyltransferase: CDIPT (119241755).
1-Phosphatidyl-D-myo-inositol => 1,2-Diacyl-sn-glycerol + Inositol 1-phosphate. 1-Phosphatidyl-D-myo-inositol + H2O <=> Inositol 1-phosphate + 1,2-Diacyl-sn-glycerol (R03332, EC 3.1.4.11). Catalysed by phosphatidylinositol phospholipase C, gamma-1: PLCG1 (119235450); phosphatidylinositol phospholipase C, delta: PLCD3 (119231603), PLCD4 (119256210), PLCD1 (119257994); phosphatidylinositol phospholipase C, beta: PLCB4 (119232648), PLCB1 (119232657), PLCB2 (119238483), PLCB3 (119250024); phosphatidylinositol phospholipase C, gamma-2: PLCG2 (119249121); phosphatidylinositol phospholipase C, epsilon: PLCE1 (119234334); phosphatidylinositol phospholipase C, zeta: PLCZ1 (119247660).
Inositol 1-phosphate => myo-Inositol. Inositol 1-phosphate + H2O <=> myo-Inositol + Orthophosphate (R01185, EC 3.1.3.25). Catalysed by myo-inositol-1(or 4)-monophosphatase: 119240387, IMPA1, IMPA2.
1,2-Diacyl-sn-glycerol => Phosphatidate. ATP + 1,2-Diacyl-sn-glycerol <=> ADP + Phosphatidate (R02240, EC 2.7.1.107). Catalysed by diacylglycerol kinase (ATP): DGKE (119230908), DGKK (119245665), DGKI (119247537), DGKA (119248035), DGKB (119250150), DGKZ (119255315), DGKD (119256321), DGKG (119257372), DGKH (119258722), DGKQ (119260237).
Phosphatidate => CDP-diacylglycerol. CTP + Phosphatidate <=> Diphosphate + CDP-diacylglycerol (R01799, EC 2.7.7.41). Catalysed by phosphatidate cytidylyltransferase: CDS2 (119232785), CDS1 (119260188).
1-Phosphatidyl-D-myo-inositol => 1-Phosphatidyl-1D-myo-inositol 4-phosphate. ATP + 1-Phosphatidyl-D-myo-inositol <=> ADP + 1-Phosphatidyl-1D-myo-inositol 4-phosphate (R03361, EC 2.7.1.67). Catalysed by phosphatidylinositol 4-kinase A: PI4KA (119234872); phosphatidylinositol 4-kinase type 2: PI4K2A (119233368), PI4K2B (119261307); phosphatidylinositol 4-kinase B: PI4KB (119237260).
1-Phosphatidyl-1D-myo-inositol 4-phosphate => 1-Phosphatidyl-D-myo-inositol 4,5-bisphosphate. ATP + 1-Phosphatidyl-1D-myo-inositol 4-phosphate <=> ADP + 1-Phosphatidyl-D-myo-inositol 4,5-bisphosphate (R03469, EC 2.7.1.68). Catalysed by 1-phosphatidylinositol-4-phosphate 5-kinase: PIP5K1B (119232755), PIP5K1A (119237102), PIP5K1C (119240568).
1-Phosphatidyl-D-myo-inositol 4,5-bisphosphate => D-myo-Inositol 1,4,5-trisphosphate + 1,2-Diacyl-sn-glycerol. 1-Phosphatidyl-D-myo-inositol 4,5-bisphosphate + H2O <=> D-myo-Inositol 1,4,5-trisphosphate + 1,2-Diacyl-sn-glycerol (R03435, EC 3.1.4.11). Catalysed by phosphatidylinositol phospholipase C, gamma-1: PLCG1; phosphatidylinositol phospholipase C, delta: PLCD3, PLCD4, PLCD1; phosphatidylinositol phospholipase C, beta: PLCB4, PLCB1, PLCB2, PLCB3; phosphatidylinositol phospholipase C, gamma-2: PLCG2; phosphatidylinositol phospholipase C, epsilon: PLCE1; phosphatidylinositol phospholipase C, zeta: PLCZ1.
D-myo-Inositol 1,4,5-trisphosphate => 1D-myo-Inositol 1,4-bisphosphate. D-myo-Inositol 1,4,5-trisphosphate + H2O <=> 1D-myo-Inositol 1,4-bisphosphate + Orthophosphate (R03394, EC 3.1.3.56). Catalysed by inositol polyphosphate 5-phosphatase INPP5A: INPP5A (119233487).
1D-myo-Inositol 1,4-bisphosphate => myo-Inositol 4-phosphate. 1D-myo-Inositol 1,3,4-trisphosphate + H2O <=> D-myo-Inositol 3,4-bisphosphate + Orthophosphate (R03427, EC 3.1.3.57). Catalysed by inositol polyphosphate 1-phosphatase: INPP1 (119256036).
myo-Inositol 4-phosphate => myo-Inositol. myo-Inositol 4-phosphate + H2O <=> myo-Inositol + Orthophosphate (R01186, EC 3.1.3.25). Catalysed by myo-inositol-1(or 4)-monophosphatase: 119240387, IMPA1, IMPA2.
D-myo-Inositol 1,4,5-trisphosphate => 1D-myo-Inositol 1,3,4,5-tetrakisphosphate. ATP + D-myo-Inositol 1,4,5-trisphosphate <=> ADP + 1D-myo-Inositol 1,3,4,5-tetrakisphosphate (R03433, EC 2.7.1.127). Catalysed by 1D-myo-inositol-triphosphate 3-kinase: ITPKA (119238514), ITPKB (119244137), ITPKC (119249334), 119253922.
1D-myo-Inositol 1,3,4,5-tetrakisphosphate => 1D-myo-Inositol 1,3,4-trisphosphate. 1D-myo-Inositol 1,3,4,5-tetrakisphosphate + H2O <=> 1D-myo-Inositol 1,3,4-trisphosphate + Orthophosphate (R03430, EC 3.1.3.56). Catalysed by inositol polyphosphate 5-phosphatase INPP5A: INPP5A.
1D-myo-Inositol 1,3,4-trisphosphate => D-myo-Inositol 3,4-bisphosphate. 1D-myo-Inositol 1,4-bisphosphate + H2O <=> myo-Inositol 4-phosphate + Orthophosphate (R03393, EC 3.1.3.57). Catalysed by inositol polyphosphate 1-phosphatase: INPP1.
1D-myo-Inositol 1,3,4-trisphosphate => 1D-myo-Inositol 1,3,4,6-tetrakisphosphate. ATP + 1D-myo-Inositol 1,3,4-trisphosphate <=> ADP + 1D-myo-Inositol 1,3,4,6-tetrakisphosphate (R03429, EC 2.7.1.159). Catalysed by inositol-1,3,4-trisphosphate 5/6-kinase / inositol-tetrakisphosphate 1-kinase: ITPK1 (119239449).
1D-myo-Inositol 1,3,4,6-tetrakisphosphate => 1D-myo-Inositol 1,3,4,5,6-pentakisphosphate. ATP + 1D-myo-Inositol 1,3,4,6-tetrakisphosphate <=> ADP + 1D-myo-Inositol 1,3,4,5,6-pentakisphosphate (R03478, EC 2.7.1.140). Catalysed by inositol-polyphosphate multikinase: IPMK (119233810).
1D-myo-Inositol 1,3,4,5,6-pentakisphosphate => Phytic acid. Phytic acid + ADP <=> 1D-myo-Inositol 1,3,4,5,6-pentakisphosphate + ATP (R05202, EC 2.7.1.158). Catalysed by inositol-pentakisphosphate 2-kinase: IPPK (119230740).
Phytic acid => 1-Diphosinositol pentakisphosphate. ATP + Phytic acid <=> ADP + 1-Diphosinositol pentakisphosphate (R05799, EC 2.7.4.24). Catalysed by inositol-hexakisphosphate/diphosphoinositol-pentakisphosphate 1-kinase: PPIP5K1 (119238553), PPIP5K2 (119260953).
1-Diphosinositol pentakisphosphate => 1D-myo-Inositol 1,5-bis(diphosphate) 2,3,4,6-tetrakisphosphate. ATP + 1-Diphosinositol pentakisphosphate <=> ADP + 1D-myo-Inositol 1,5-bis(diphosphate) 2,3,4,6-tetrakisphosphate (R10548, EC 2.7.4.21). Catalysed by inositol-hexakisphosphate 5-kinase: IP6K3 (119252351), IP6K2 (119259720), 119260100, IP6K1 (119260295).
Phytic acid => 5-PP-InsP5. ATP + Phytic acid <=> ADP + 5-PP-InsP5 (R09087, EC 2.7.4.21). Catalysed by inositol-hexakisphosphate 5-kinase: IP6K3, IP6K2, 119260100, IP6K1.
5-PP-InsP5 => 1D-myo-Inositol 1,5-bis(diphosphate) 2,3,4,6-tetrakisphosphate. ATP + 5-PP-InsP5 <=> ADP + 1D-myo-Inositol 1,5-bis(diphosphate) 2,3,4,6-tetrakisphosphate (R08964, EC 2.7.4.24). Catalysed by inositol-hexakisphosphate/diphosphoinositol-pentakisphosphate 1-kinase: PPIP5K1, PPIP5K2.
1D-myo-Inositol 1,3,4-trisphosphate => D-myo-Inositol 1,3-bisphosphate. 1D-myo-Inositol 1,3,4-trisphosphate + H2O <=> D-myo-Inositol 1,3-bisphosphate + Orthophosphate (R10950, EC 3.1.3.66). Catalysed by inositol polyphosphate-4-phosphatase: INPP4B (119233771), INPP4A (119259244).
D-myo-Inositol 1,3-bisphosphate => Inositol 1-phosphate. D-myo-Inositol 1,3-bisphosphate + H2O <=> Inositol 1-phosphate + Orthophosphate (R03330, EC 3.1.3.64). Catalysed by myotubularin: MTM1 (119245831).
1D-myo-Inositol 1,3,4,5-tetrakisphosphate => 1D-myo-Inositol 1,3,4,5,6-pentakisphosphate. ATP + 1D-myo-Inositol 1,3,4,5-tetrakisphosphate <=> ADP + 1D-myo-Inositol 1,3,4,5,6-pentakisphosphate (R10953, EC 2.7.1.151). Catalysed by inositol-polyphosphate multikinase: IPMK.
D-myo-Inositol 1,4,5-trisphosphate => 1D-myo-Inositol 1,4,5,6-tetrakisphosphate. ATP + D-myo-Inositol 1,4,5-trisphosphate <=> ADP + 1D-myo-Inositol 1,4,5,6-tetrakisphosphate (R05800, EC 2.7.1.151). Catalysed by inositol-polyphosphate multikinase: IPMK.
1D-myo-Inositol 1,4,5,6-tetrakisphosphate => 1D-myo-Inositol 1,3,4,5,6-pentakisphosphate. ATP + 1D-myo-Inositol 1,4,5,6-tetrakisphosphate <=> ADP + 1D-myo-Inositol 1,3,4,5,6-pentakisphosphate (R05801, EC 2.7.1.151). Catalysed by inositol-polyphosphate multikinase: IPMK.
1-Phosphatidyl-D-myo-inositol 4,5-bisphosphate => 1-Phosphatidyl-1D-myo-inositol 4-phosphate. 1-Phosphatidyl-D-myo-inositol 4,5-bisphosphate + H2O <=> 1-Phosphatidyl-1D-myo-inositol 4-phosphate + Orthophosphate (R04404, EC 3.1.3.36). Catalysed by inositol polyphosphate 5-phosphatase INPP5B/F: INPP5B (119235142), OCRL (119246465); inositol polyphosphate 5-phosphatase INPP5E: INPP5E (119233049); synaptojanin: SYNJ2 (119252986), SYNJ1 (119257235).
1-Phosphatidyl-1D-myo-inositol 4-phosphate => 1-Phosphatidyl-1D-myo-inositol 3,4-bisphosphate. ATP + 1-Phosphatidyl-1D-myo-inositol 4-phosphate <=> ADP + 1-Phosphatidyl-1D-myo-inositol 3,4-bisphosphate (R05795, EC 2.7.1.154). Catalysed by phosphatidylinositol-4-phosphate 3-kinase: PIK3C2B (119234936), PIK3C2G (119247664), PIK3C2A (119255504); phosphoinositide-3-kinase regulatory subunit alpha/beta/delta: PIK3R3 (119237093), PIK3R2 (119241117), PIK3R1 (119260810).
1-Phosphatidyl-1D-myo-inositol 3,4-bisphosphate => 1-Phosphatidyl-1D-myo-inositol 3-phosphate. D-myo-Inositol 3,4-bisphosphate + H2O <=> 1D-myo-Inositol 3-phosphate + Orthophosphate (R04372, EC 3.1.3.66). Catalysed by inositol polyphosphate-4-phosphatase: INPP4B, INPP4A.
1-Phosphatidyl-1D-myo-inositol 3-phosphate => 1-Phosphatidyl-D-myo-inositol. 1-Phosphatidyl-1D-myo-inositol 3-phosphate + H2O <=> 1-Phosphatidyl-D-myo-inositol + Orthophosphate (R03363, EC 3.1.3.64, 3.1.3.67). Catalysed by myotubularin: MTM1; phosphatidylinositol-3,4,5-trisphosphate 3-phosphatase and dual-specificity protein phosphatase PTEN: PTEN (119234402).
1-Phosphatidyl-D-myo-inositol => 1-Phosphatidyl-1D-myo-inositol 3-phosphate. ATP + 1-Phosphatidyl-D-myo-inositol <=> ADP + 1-Phosphatidyl-1D-myo-inositol 3-phosphate (R03362, EC 2.7.1.137, 2.7.1.154). Catalysed by phosphatidylinositol 3-kinase: PIK3C3 (119243088); phosphatidylinositol-4-phosphate 3-kinase: PIK3C2B, PIK3C2G, PIK3C2A; phosphoinositide-3-kinase regulatory subunit alpha/beta/delta: PIK3R3, PIK3R2, PIK3R1.
1-Phosphatidyl-1D-myo-inositol 3-phosphate => 1-Phosphatidyl-1D-myo-inositol 3,5-bisphosphate. ATP + 1-Phosphatidyl-1D-myo-inositol 3-phosphate <=> ADP + 1-Phosphatidyl-1D-myo-inositol 3,5-bisphosphate (R05802, EC 2.7.1.150). Catalysed by 1-phosphatidylinositol-3-phosphate 5-kinase: PIKFYVE (119256156).
1-Phosphatidyl-1D-myo-inositol 3,5-bisphosphate => 1-Phosphatidyl-1D-myo-inositol 5-phosphate. 1-Phosphatidyl-1D-myo-inositol 3,5-bisphosphate + H2O <=> 1-Phosphatidyl-1D-myo-inositol 5-phosphate + Orthophosphate (R10928, EC 3.1.3.95). Catalysed by myotubularin: MTM1; myotubularin-related protein 1/2: MTMR2 (119240402), MTMR1 (119245828); myotubularin-related protein 3/4: MTMR4 (119230663), MTMR3 (119244830); myotubularin-related protein 6/7/8: MTMR7 (119256993), MTMR6 (119258781); myotubularin-related protein 14: MTMR14 (119255289).
1-Phosphatidyl-1D-myo-inositol 5-phosphate => 1-Phosphatidyl-D-myo-inositol 4,5-bisphosphate. ATP + 1-Phosphatidyl-1D-myo-inositol 5-phosphate <=> ADP + 1-Phosphatidyl-D-myo-inositol 4,5-bisphosphate (R05803, EC 2.7.1.149). Catalysed by 1-phosphatidylinositol-5-phosphate 4-kinase: PIP4K2B (119233030), PIP4K2A (119244746), PIP4K2C (119248093).
1-Phosphatidyl-D-myo-inositol 4,5-bisphosphate => Phosphatidylinositol-3,4,5-trisphosphate. ATP + 1-Phosphatidyl-D-myo-inositol 4,5-bisphosphate <=> ADP + Phosphatidylinositol-3,4,5-trisphosphate (R04545, EC 2.7.1.153). Catalysed by phosphatidylinositol-4,5-bisphosphate 3-kinase catalytic subunit alpha/beta/delta: PIK3CD (119236721), PIK3CA (119257304), PIK3CB (119257726); phosphoinositide-3-kinase regulatory subunit alpha/beta/delta: PIK3R3, PIK3R2, PIK3R1.
Phosphatidylinositol-3,4,5-trisphosphate => 1-Phosphatidyl-D-myo-inositol 4,5-bisphosphate. Phosphatidylinositol-3,4,5-trisphosphate + H2O <=> 1-Phosphatidyl-D-myo-inositol 4,5-bisphosphate + Orthophosphate (R04513, EC 3.1.3.67). Catalysed by phosphatidylinositol-3,4,5-trisphosphate 3-phosphatase and dual-specificity protein phosphatase PTEN: PTEN.
1-Phosphatidyl-D-myo-inositol 4,5-bisphosphate => 1-Phosphatidyl-1D-myo-inositol 5-phosphate. 1-Phosphatidyl-D-myo-inositol 4,5-bisphosphate + H2O <=> 1-Phosphatidyl-1D-myo-inositol 5-phosphate + Orthophosphate (R08981, EC 3.1.3.78). Catalysed by phosphatidylinositol-4,5-bisphosphate 4-phosphatase: PIP4P1 (119238854), PIP4P2 (119239895).
Phosphatidylinositol-3,4,5-trisphosphate => 1-Phosphatidyl-1D-myo-inositol 3,4-bisphosphate. Phosphatidylinositol-3,4,5-trisphosphate + H2O <=> 1-Phosphatidyl-1D-myo-inositol 3,4-bisphosphate + Orthophosphate (R09827, EC 3.1.3.36, 3.1.3.86). Catalysed by inositol polyphosphate 5-phosphatase INPP5B/F: INPP5B, OCRL; phosphatidylinositol-3,4,5-trisphosphate 5-phosphatase 1: INPP5D (119256317); phosphatidylinositol-3,4,5-trisphosphate 5-phosphatase 2: INPPL1 (119255592); inositol polyphosphate 5-phosphatase INPP5E: INPP5E; synaptojanin: SYNJ2, SYNJ1.
1-Phosphatidyl-1D-myo-inositol 3,4-bisphosphate => 1-Phosphatidyl-1D-myo-inositol 4-phosphate. 1-Phosphatidyl-1D-myo-inositol 3,4-bisphosphate + H2O <=> 1-Phosphatidyl-1D-myo-inositol 4-phosphate + Orthophosphate (R06875, EC 3.1.3.64). Catalysed by myotubularin: MTM1.
1-Phosphatidyl-1D-myo-inositol 4-phosphate => 1,2-Diacyl-sn-glycerol + 1D-myo-Inositol 1,4-bisphosphate. 1-Phosphatidyl-1D-myo-inositol 4-phosphate + H2O <=> 1D-myo-Inositol 1,4-bisphosphate + 1,2-Diacyl-sn-glycerol (R10952, EC 3.1.4.11). Catalysed by phosphatidylinositol phospholipase C, gamma-1: PLCG1; phosphatidylinositol phospholipase C, delta: PLCD3, PLCD4, PLCD1; phosphatidylinositol phospholipase C, beta: PLCB4, PLCB1, PLCB2, PLCB3; phosphatidylinositol phospholipase C, gamma-2: PLCG2; phosphatidylinositol phospholipase C, epsilon: PLCE1; phosphatidylinositol phospholipase C, zeta: PLCZ1.
1-Phosphatidyl-1D-myo-inositol 4-phosphate => 1-Phosphatidyl-D-myo-inositol. 1-Phosphatidyl-1D-myo-inositol 4-phosphate + H2O <=> 1-Phosphatidyl-D-myo-inositol + Orthophosphate (R11680, EC 3.1.3.-). Catalysed by phosphatidylinositol 4-phosphatase: SACM1L (119259097); phosphatidylinositol 4-phosphatase: INPP5F (119234603).
1-Phosphatidyl-D-myo-inositol => 1-Phosphatidyl-1D-myo-inositol 5-phosphate. ATP + 1-Phosphatidyl-D-myo-inositol <=> ADP + 1-Phosphatidyl-1D-myo-inositol 5-phosphate (R10951, EC 2.7.1.150). Catalysed by 1-phosphatidylinositol-3-phosphate 5-kinase: PIKFYVE.

Other genes on the map:
CALML4 (119238785): calmodulin-like protein 4 [K02183]
CALM1 (119239286): calmodulin-1 [K02183]
119244652: calmodulin [K02183]
CALML5 (119245264): calmodulin-like protein 5 [K02183]
CALM3 (119249470): calmodulin-3 isoform X1 [K02183]
119256891: calmodulin [K02183]
CALM2 (119259328): calmodulin-2 [K02183]
PRKCA (119231758): protein kinase C alpha type [K02677; EC 2.7.11.13]
ITPR1 (119255045): inositol 1,4,5-trisphosphate receptor type 1 [K04958]
ITPR2 (119247621): inositol 1,4,5-trisphosphate receptor type 2 isoform X1 [K04959]
ITPR3 (119252349): inositol 1,4,5-trisphosphate receptor type 3 isoform X1 [K04960]
BPNT2 (119241248): Golgi-resident adenosine 3',5'-bisphosphate 3'-phosphatase [K15759; EC 3.1.3.7]
PRKCB (119241818): protein kinase C beta type isoform X2 [K19662; EC 2.7.11.13]
PRKCG (119249714): protein kinase C gamma type [K19663; EC 2.7.11.13]

The pathway described above: Phosphatidylinositol signaling system - Talpa occidentalis (Iberian mole)
KEGG pathway tod04070
Class: Environmental Information Processing > Signal transduction
